MapMan bin: Nucleotide metabolism > purines > ribonucleotide (RN) anabolism > phosphoribosyldiphosphate 5-amidotransferase
Species: Olea europaea
Database: MapMan bin assignment (PLAZA 5.0)
Identifier: 6.1.1.1
Parent bin: Nucleotide metabolism > purines > ribonucleotide (RN) anabolism

Genes assigned to this bin (3):
- Oeu060413.1
- Oeu004712.1
- Oeu020675.1
